Pathway: Naphthalene degradation - Cupriavidus oxalaticus
KEGG pathway cox00626
Organism: Cupriavidus oxalaticus (Prokaryotes > Bacteria > Betaproteobacteria > Cupriavidus)
The steps and any description are KEGG's general ones. This genome's genes are matched to them by orthology.
Class: Metabolism > Xenobiotics biodegradation and metabolism

Reactions
  Naphthalene => cis-1,2-Dihydronaphthalene-1,2-diol. Naphthalene + Oxygen + NADH + H+ <=> cis-1,2-Dihydronaphthalene-1,2-diol + NAD+ (R02968, EC 1.14.12.12). Catalysed by naphthalene 1,2-dioxygenase ferredoxin component: E0W60_10135.
  Salicylate => 2,5-Dihydroxybenzoate. Salicylate + NADH + Oxygen + H+ <=> 2,5-Dihydroxybenzoate + NAD+ + H2O (R07709, EC 1.14.13.172). Catalysed by naphthalene 1,2-dioxygenase ferredoxin component: E0W60_10135; salicylate 5-hydroxylase large subunit: E0W60_10145; salicylate 5-hydroxylase small subunit: E0W60_10140.
  Salicylate => 2,5-Dihydroxybenzoate. Salicylate + NADPH + Oxygen + H+ <=> 2,5-Dihydroxybenzoate + NADP+ + H2O (R07710, EC 1.14.13.172). Catalysed by naphthalene 1,2-dioxygenase ferredoxin component: E0W60_10135; salicylate 5-hydroxylase large subunit: E0W60_10145; salicylate 5-hydroxylase small subunit: E0W60_10140.
  1-Methylnaphthalene => cis-1,2-Dihydroxy-1,2-dihydro-8-methylnaphthalene. 1-Methylnaphthalene + Oxygen + NADH + H+ <=> cis-1,2-Dihydroxy-1,2-dihydro-8-methylnaphthalene + NAD+ (R06909, EC 1.14.12.12). Catalysed by naphthalene 1,2-dioxygenase ferredoxin component: E0W60_10135.
  1-Hydroxymethylnaphthalene => 1-Naphthaldehyde. 1-Hydroxymethylnaphthalene + NAD+ <=> 1-Naphthaldehyde + NADH + H+ (R06917, EC 1.1.1.1). Catalysed by S-(hydroxymethyl)glutathione dehydrogenase / alcohol dehydrogenase: E0W60_00200, E0W60_05615; alcohol dehydrogenase, propanol-preferring: adhP (E0W60_03460), E0W60_10200.
  (2-Naphthyl)methanol => 2-Naphthaldehyde. (2-Naphthyl)methanol + NAD+ <=> 2-Naphthaldehyde + NADH + H+ (R06927, EC 1.1.1.1). Catalysed by S-(hydroxymethyl)glutathione dehydrogenase / alcohol dehydrogenase: E0W60_00200, E0W60_05615; alcohol dehydrogenase, propanol-preferring: adhP, E0W60_10200.
  (2-Naphthyl)methanol => cis-1,2-Dihydroxy-1,2-dihydro-7-hydroxymethylnaphthalene. (2-Naphthyl)methanol + Oxygen + NADH + H+ <=> cis-1,2-Dihydroxy-1,2-dihydro-7-hydroxymethylnaphthalene + NAD+ (R06930, EC 1.14.12.12). Catalysed by naphthalene 1,2-dioxygenase ferredoxin component: E0W60_10135.
  2-Methylnaphthalene => cis-1,2-Dihydroxy-1,2-dihydro-7-methylnaphthalene. 2-Methylnaphthalene + Oxygen + NADH + H+ <=> cis-1,2-Dihydroxy-1,2-dihydro-7-methylnaphthalene + NAD+ (R06937, EC 1.14.12.12). Catalysed by naphthalene 1,2-dioxygenase ferredoxin component: E0W60_10135.
